Ribosome - Aquaspirillum sp. LM1
KEGG pathway aql03010
Organism: Aquaspirillum sp. LM1 (Prokaryotes > Bacteria > Betaproteobacteria > Aquaspirillum)
Derived from the reference map by orthology, which does not show that the pathway is active here.
Class: Genetic Information Processing > Translation

Genes
BXU06_00945: large subunit ribosomal protein L11 [K02867]
BXU06_00950: large subunit ribosomal protein L1 [K02863]
BXU06_00955: large subunit ribosomal protein L10 [K02864]
BXU06_00960: large subunit ribosomal protein L7/L12 [K02935]
BXU06_00975: small subunit ribosomal protein S12 [K02950]
BXU06_00980: small subunit ribosomal protein S7 [K02992]
BXU06_00995: small subunit ribosomal protein S10 [K02946]
BXU06_01000: large subunit ribosomal protein L3 [K02906]
BXU06_01005: large subunit ribosomal protein L4 [K02926]
BXU06_01010: large subunit ribosomal protein L23 [K02892]
BXU06_01015: large subunit ribosomal protein L2 [K02886]
BXU06_01020: small subunit ribosomal protein S19 [K02965]
BXU06_01025: large subunit ribosomal protein L22 [K02890]
BXU06_01030: small subunit ribosomal protein S3 [K02982]
BXU06_01035: large subunit ribosomal protein L16 [K02878]
BXU06_01040: large subunit ribosomal protein L29 [K02904]
BXU06_01045: small subunit ribosomal protein S17 [K02961]
BXU06_01050: large subunit ribosomal protein L14 [K02874]
BXU06_01055: large subunit ribosomal protein L24 [K02895]
BXU06_01060: large subunit ribosomal protein L5 [K02931]
rpsN (BXU06_01065): 30S ribosomal protein S14 [K02954]
BXU06_01070: small subunit ribosomal protein S8 [K02994]
BXU06_01075: large subunit ribosomal protein L6 [K02933]
BXU06_01080: large subunit ribosomal protein L18 [K02881]
BXU06_01085: small subunit ribosomal protein S5 [K02988]
BXU06_01090: large subunit ribosomal protein L30 [K02907]
BXU06_01095: large subunit ribosomal protein L15 [K02876]
BXU06_01110: large subunit ribosomal protein L36 [K02919]
BXU06_01115: small subunit ribosomal protein S13 [K02952]
BXU06_01120: small subunit ribosomal protein S11 [K02948]
BXU06_01125: small subunit ribosomal protein S4 [K02986]
BXU06_01135: large subunit ribosomal protein L17 [K02879]
BXU06_01940: 16S ribosomal RNA [K01977]
BXU06_01955: 23S ribosomal RNA [K01980]
rrf (BXU06_01960): 5S ribosomal RNA [K01985]
BXU06_02055: large subunit ribosomal protein L32 [K02911]
BXU06_02245: small subunit ribosomal protein S21 [K02970]
BXU06_02310: small subunit ribosomal protein S6 [K02990]
BXU06_02320: small subunit ribosomal protein S18 [K02963]
BXU06_02325: large subunit ribosomal protein L9 [K02939]
BXU06_02975: large subunit ribosomal protein L13 [K02871]
BXU06_02980: small subunit ribosomal protein S9 [K02996]
BXU06_04320: large subunit ribosomal protein L35 [K02916]
BXU06_04325: large subunit ribosomal protein L20 [K02887]
BXU06_05085: large subunit ribosomal protein L31 [K02909]
BXU06_05475: small subunit ribosomal protein S15 [K02956]
BXU06_06185: small subunit ribosomal protein S2 [K02967]
rrf (BXU06_09250): 5S ribosomal RNA [K01985]
BXU06_09255: 23S ribosomal RNA [K01980]
BXU06_09270: 16S ribosomal RNA [K01977]
rrf (BXU06_10665): 5S ribosomal RNA [K01985]
BXU06_10670: 23S ribosomal RNA [K01980]
BXU06_10685: 16S ribosomal RNA [K01977]
BXU06_10750: small subunit ribosomal protein S20 [K02968]
BXU06_10950: large subunit ribosomal protein L33 [K02913]
BXU06_10955: large subunit ribosomal protein L28 [K02902]
BXU06_11025: small subunit ribosomal protein S1 [K02945]
rrf (BXU06_11500): 5S ribosomal RNA [K01985]
BXU06_11505: 23S ribosomal RNA [K01980]
BXU06_11520: 16S ribosomal RNA [K01977]
BXU06_11925: small subunit ribosomal protein S16 [K02959]
BXU06_11940: large subunit ribosomal protein L19 [K02884]
BXU06_12385: large subunit ribosomal protein L25 [K02897]
BXU06_12925: large subunit ribosomal protein L21 [K02888]
BXU06_12930: large subunit ribosomal protein L27 [K02899]
rrf (BXU06_14920): 5S ribosomal RNA [K01985]
BXU06_14925: 23S ribosomal RNA [K01980]
BXU06_14940: 16S ribosomal RNA [K01977]
BXU06_17250: large subunit ribosomal protein L34 [K02914]
